NAD(+) biosynthesis in Altererythrobacter epoxidivorans

Class: Cofactor biosynthesis. Proteins placed by automatic annotation (unreviewed entries).

Sub-pathway: iminoaspartate from L-aspartate (oxidase route)
Step 1 of 1: L-aspartate oxidase (EC 1.4.3.16). Genes: AMC99_02291 (A0A0M3TAY9)
  L-aspartate + O2 = iminosuccinate + H2O2 [RHEA:25876]

Sub-pathway: quinolinate from L-kynurenine
Step 2 of 3: kynureninase (EC 3.7.1.3). Genes: kynU (AMC99_02750, A0A0M4LXN3)
  L-kynurenine + H2O = anthranilate + L-alanine + H(+) [RHEA:16813]
  3-hydroxy-L-kynurenine + H2O = 3-hydroxyanthranilate + L-alanine + H(+) [RHEA:25143]

Sub-pathway: quinolinate from iminoaspartate
Step 1 of 1: quinolinate synthase (EC 2.5.1.72). Genes: nadA (AMC99_02051, A0A0M5KYV4)
  iminosuccinate + dihydroxyacetone phosphate = quinolinate + phosphate + 2 H2O + H(+) [RHEA:25888]

Sub-pathway: nicotinate D-ribonucleotide from quinolinate
Step 1 of 1: nicotinate-nucleotide diphosphorylase (carboxylating) (EC 2.4.2.19). Genes: AMC99_02474 (A0A0M4LX72)
  nicotinate beta-D-ribonucleotide + CO2 + diphosphate = quinolinate + 5-phospho-alpha-D-ribose 1-diphosphate + 2 H(+) [RHEA:12733]

Sub-pathway: deamido-NAD(+) from nicotinate D-ribonucleotide
Step 1 of 1: nicotinate-nucleotide adenylyltransferase (EC 2.7.7.18). Genes: nadD (AMC99_02588, A0A0M5L5Q2)
  nicotinate beta-D-ribonucleotide + ATP + H(+) = deamido-NAD(+) + diphosphate [RHEA:22860]

Sub-pathway: NAD(+) from deamido-NAD(+) (L-Gln route)
Step 1 of 1: NAD(+) synthase (glutamine-hydrolyzing) (EC 6.3.5.1). Genes: nadE (AMC99_01593, A0A0M4M8D0)
  deamido-NAD(+) + L-glutamine + ATP + H2O = L-glutamate + AMP + diphosphate + NAD(+) + H(+) [RHEA:24384]
